# RNA degradation - Blautia parvula
KEGG pathway blar03018
Organism: Blautia parvula (Prokaryotes > Bacteria > Clostridia > Blautia)
Derived from the reference map by orthology, which does not show that the pathway is active here.
Class: Genetic Information Processing > Folding, sorting and degradation

The correct processing, quality control and turnover of cellular RNA molecules are critical to many aspects in the expression of genetic information. In eukaryotes, two major pathways of mRNA decay exist and both pathways are initiated by poly(A) shortening of the mRNA. In the 5' to 3' pathway, this is followed by decapping which then permits the 5' to 3' exonucleolytic degradation of transcripts. In the 3' to 5' pathway, the exosome, a large multisubunit complex, plays a key role. The exosome exists in archaeal cells, too. In bacteria, endoribonuclease E, a key enzyme involved in RNA decay and processing, organizes a protein complex called degradosome. RNase E or R interacts with the phosphate-dependent exoribonuclease polynucleotide phosphorylase, DEAD-box helicases, and additional factors in the RNA-degrading complex.

Genes
eno (LC508_01090): phosphopyruvate hydratase [K01689; EC 4.2.1.11]
LC508_09285: polyribonucleotide nucleotidyltransferase [K00962; EC 2.7.7.8]
rnr (LC508_01100): ribonuclease R [K12573; EC 3.1.13.1]
LC508_11985: DEAD/DEAH box helicase [K05592; EC 5.6.2.7]
LC508_27910: DEAD/DEAH box helicase [K05592; EC 5.6.2.7]
recQ (LC508_20245): DNA helicase RecQ [K03654; EC 5.6.2.4]
rho (LC508_11460): transcription termination factor Rho [K03628]
rny (LC508_00945): ribonuclease Y [K18682; EC 3.1.-.-]
LC508_03685: ribonuclease J [K12574; EC 3.1.-.-]
LC508_13560: ribonuclease J [K12574; EC 3.1.-.-]
pfkA (LC508_19020): 6-phosphofructokinase [K00850; EC 2.7.1.11]
dnaK (LC508_13640): molecular chaperone DnaK [K04043]
groL (LC508_13495): chaperonin GroEL [K04077; EC 5.6.1.7]
LC508_09465: RNA degradosome polyphosphate kinase [K00937; EC 2.7.4.1]
